Regulon: Sevir.7G118200 targets
Species: Setaria viridis
Database: PlantRegMap
Method: promoter motif matches that lie in conserved elements or pass the FunTFBS conservation filter

Targets with a functional binding site (FunTFBS) (6):
Sevir.1G204900, Sevir.1G280100, Sevir.1G335900, Sevir.1G380800, Sevir.2G269400, Sevir.7G277400

Targets with a motif in a conserved element (55):
Sevir.6G137100, Sevir.5G270300, Sevir.4G075200, Sevir.4G264700, Sevir.1G308900, Sevir.2G446800, Sevir.3G149500, Sevir.8G234900, Sevir.9G243400, Sevir.5G286800, Sevir.8G129500, Sevir.6G100900, Sevir.6G256500, Sevir.5G194500, Sevir.5G035900, Sevir.7G224300, Sevir.2G319400, Sevir.3G157000, Sevir.5G056000, Sevir.1G285900, Sevir.5G326400, Sevir.5G421100, Sevir.3G420000, Sevir.9G107800, Sevir.9G464600,
Sevir.7G194800, Sevir.8G017300, Sevir.9G152100, Sevir.3G011800, Sevir.5G345200, Sevir.7G247100, Sevir.9G533500, Sevir.2G399700, Sevir.2G121700, Sevir.3G402800, Sevir.3G048400, Sevir.5G358100, Sevir.1G164200, Sevir.7G021600, Sevir.3G229100, Sevir.5G097400, Sevir.1G355800, Sevir.1G201400, Sevir.9G336900, Sevir.7G132300, Sevir.5G048400, Sevir.3G097700, Sevir.9G272100, Sevir.1G286200, Sevir.2G344700,
Sevir.5G145300, Sevir.7G170300, Sevir.1G214900, Sevir.9G114200, Sevir.5G044900
